# Glycoside Hydrolase family GH2_23

CAZy family.
Mechanism: Retaining e
Clan: GH-A
3D Structure Status: ( β / α ) 8 barrel
Catalytic Nucleophile/Base: Glu (experimental)
Catalytic Proton Donor: Glu (experimental)

Activities (name, then the residues and bonds around the reacting bond, then the reactant):
EC 3.2.1.23: b-galactosidase [bDGalp 1,X alcohol H2O
Characterized enzymes:
β-galactosidase (CtGH2_23; CTER_0244), EC 3.2.1.23 - Ruminiclostridium cellobioparum subsp. termitidis CT1112; GenBank EMS73711.1; UniProt S0FTQ0